# Tryptophan metabolism - Pseudomonas mucidolens
KEGG pathway pmud00380
Organism: Pseudomonas mucidolens (Prokaryotes > Bacteria > other Gammaproteobacteria > Pseudomonas)
Projected from a reference pathway through KEGG orthologs, so not all of it need apply to this organism.
Class: Metabolism > Amino acid metabolism

[Reactions]
  L-Tryptophan => L-Formylkynurenine. L-Tryptophan + Oxygen <=> L-Formylkynurenine (R00678, EC 1.13.11.11). Catalysed by tryptophan 2,3-dioxygenase: kynA (NCTC8068_00686).
  L-Formylkynurenine => L-Kynurenine. L-Formylkynurenine + H2O <=> Formate + L-Kynurenine (R01959, EC 3.5.1.9). Catalysed by arylformamidase: kynB (NCTC8068_00685).
  3-Hydroxy-L-kynurenine => 3-Hydroxyanthranilate. 3-Hydroxy-L-kynurenine + H2O <=> 3-Hydroxyanthranilate + L-Alanine (R02668, EC 3.7.1.3). Catalysed by kynureninase: kynU (NCTC8068_00692).
  3-Hydroxyanthranilate => Cinnavalininate. 2 3-Hydroxyanthranilate + 4 Oxygen <=> Cinnavalininate + 2 Superoxide + 2 Hydrogen peroxide + 2 H+ (R02670, EC 1.11.1.6). Catalysed by catalase: srpA (NCTC8068_03131), katB (NCTC8068_04563), katA (NCTC8068_04762), katE (NCTC8068_00069).
  Indole-3-acetaldehyde => Indole-3-acetate. Indole-3-acetaldehyde + NAD+ + H2O <=> Indole-3-acetate + NADH + H+ (R02678, EC 1.2.1.3). Catalysed by aldehyde dehydrogenase (NAD+): NCTC8068_02118.
  (Indol-3-yl)acetamide => Indole-3-acetate. (Indol-3-yl)acetamide + H2O <=> Indole-3-acetate + Ammonia (R03096, EC 3.5.1.4). Catalysed by amidase: gatA_1 (NCTC8068_03344).
  L-Formylkynurenine => Formylanthranilate. L-Formylkynurenine + H2O <=> Formylanthranilate + L-Alanine (R03936, EC 3.7.1.3). Catalysed by kynureninase: kynU.
  Formylanthranilate => Anthranilate. Formylanthranilate + H2O <=> Formate + Anthranilate (R00988, EC 3.5.1.9). Catalysed by arylformamidase: kynB.
  L-Kynurenine => Anthranilate. L-Kynurenine + H2O <=> Anthranilate + L-Alanine (R00987, EC 3.7.1.3). Catalysed by kynureninase: kynU.
  2-Oxoadipate => Glutaryl-CoA. 2-Oxoadipate + CoA + NAD+ <=> Glutaryl-CoA + CO2 + NADH + H+ (R01933, EC 1.2.1.-). Catalysed by dihydrolipoyl dehydrogenase: bkdC (NCTC8068_03204), lpdG (NCTC8068_03719); 2-oxoglutarate dehydrogenase E2 component (dihydrolipoamide succinyltransferase): sucB (NCTC8068_03720).
  Glutaryl-CoA => Crotonoyl-CoA. Glutaryl-CoA + Electron-transferring flavoprotein <=> Crotonoyl-CoA + Reduced electron-transferring flavoprotein + CO2 (R02488, EC 1.3.8.6). Catalysed by glutaryl-CoA dehydrogenase: mmgC1 (NCTC8068_00112).
  Crotonoyl-CoA => (S)-3-Hydroxybutanoyl-CoA. (S)-3-Hydroxybutanoyl-CoA <=> Crotonoyl-CoA + H2O (R03026, EC 4.2.1.17). Catalysed by enoyl-CoA hydratase: echA8_3 (NCTC8068_02308); 3-hydroxyacyl-CoA dehydrogenase / enoyl-CoA hydratase / 3-hydroxybutyryl-CoA epimerase: fadJ (NCTC8068_01504); 3-hydroxyacyl-CoA dehydrogenase / enoyl-CoA hydratase / 3-hydroxybutyryl-CoA epimerase / enoyl-CoA isomerase: fadB (NCTC8068_01670).
  (S)-3-Hydroxybutanoyl-CoA => Acetoacetyl-CoA. (S)-3-Hydroxybutanoyl-CoA + NAD+ <=> Acetoacetyl-CoA + NADH + H+ (R01975, EC 1.1.1.35). Catalysed by 3-hydroxyacyl-CoA dehydrogenase / enoyl-CoA hydratase / 3-hydroxybutyryl-CoA epimerase: fadJ; 3-hydroxyacyl-CoA dehydrogenase / enoyl-CoA hydratase / 3-hydroxybutyryl-CoA epimerase / enoyl-CoA isomerase: fadB.
  Acetoacetyl-CoA => Acetyl-CoA. 2 Acetyl-CoA <=> CoA + Acetoacetyl-CoA (R00238, EC 2.3.1.9). Catalysed by acetyl-CoA C-acetyltransferase: fadA_1 (NCTC8068_01503), thlA_1 (NCTC8068_02306), fadI2 (NCTC8068_02795), thlA_2 (NCTC8068_03229), fadI (NCTC8068_00640).
  5-Hydroxy-N-formylkynurenine => 5-Hydroxykynurenine. 5-Hydroxy-N-formylkynurenine + H2O <=> 5-Hydroxykynurenine + Formate (R04911, EC 3.5.1.9). Catalysed by arylformamidase: kynB.
  5-Hydroxyindoleacetaldehyde => 5-Hydroxyindoleacetate. 5-Hydroxyindoleacetaldehyde + NAD+ + H2O <=> 5-Hydroxyindoleacetate + H+ + NADH (R04903, EC 1.2.1.3). Catalysed by aldehyde dehydrogenase (NAD+): NCTC8068_02118.
